Thiamine biosynthesis in Poriferisphaera corsica KS4

Genome GCF_007747445.1 (Planctomycetota); 6 of 11 orthologous groups present.

- ThiC, 4-amino-2-methyl-5-hydroxymethylpyrimidine (HMP) synthase ThiC (COG0422; EC 4.1.99.17): KS4_RS02375 (WP_234698842.1, 625 aa)
- ThiS, Sulfur carrier protein ThiS (COG2104): KS4_RS12700 (WP_145078698.1, 65 aa)
- ThiE, Thiamine monophosphate synthase (COG0352; EC 2.5.1.3): KS4_RS12280 (WP_145078474.1, 356 aa)
- ThiG, Thiazole synthase ThiGH, ThiG subunit (COG2022; EC 2.8.1.10): KS4_RS12695 (WP_145078695.1, 282 aa)
- ThiH, 2-iminoacetate synthase ThiH (COG1060; EC 4.1.99.19): KS4_RS04050 (WP_200761553.1, 497 aa), KS4_RS10185 (WP_200761148.1, 380 aa)
- ThiL, Thiamine monophosphate kinase (COG0611; EC 2.7.4.16): KS4_RS08890 (WP_234698787.1, 317 aa)
Not found in this genome: ThiD (COG0351), ThiI (COG0301), ThiM (COG2145), ThiN (COG1564), ThiR (COG1992)
